# linear skin defects with multiple congenital anomalies 1

Organism: Mus musculus
Source: Rat Genome Database disease ontology annotations
Evidence codes: ISO sequence orthology

A syndromic microphthalmia characterized by unilateral or bilateral microphthalmia and linear skin defects on the face and neck in females and in utero lethality in males that has material basis in heterozygous or hemizygous mutation in the HCCS gene on chromosome Xp22.2.

Genes annotated directly (3):
- Cox7b (cytochrome c oxidase subunit 7B): ISO from CTD
- Hccs (holocytochrome c synthetase): ISO from CTD; ISO from OMIM; ISO from ClinVar PMID:17033964
- Ndufb11 (NADH:ubiquinone oxidoreductase subunit B11): ISO from CTD; ISO from ClinVar PMID:25741868

Identifier: DOID:0111808
Synonyms: LSDMCA1; MCOPS7; microphthalmia, dermal aplasia, and sclerocornea; microphthalmia-dermal aplasia-sclerocornea syndrome; microphthalmia with linear skin defect syndrome; microphthalmia with linear skin lesions syndrome
Parent terms: is a X-linked dominant disease; is a syndromic microphthalmia; is a MLS syndrome
